Klebsiella ornithinolytica A14

Carbohydrate-active enzymes of this genome, by CAZy family (locus or protein name [GenBank protein]).
Taxonomy ID: 54291
Lineage: cellular organisms; Bacteria; Pseudomonadati; Pseudomonadota; Gammaproteobacteria; Enterobacterales; Enterobacteriaceae; Klebsiella
Glycoside Hydrolases (GH) in 62 proteins; GlycosylTransferases (GT) in 44 proteins; Polysaccharide Lyases (PL) in 3 proteins; Carbohydrate Esterases (CE) in 5 proteins; Carbohydrate-Binding Modules (CBM) in 11 proteins

GH1
  HY59_20470 [ANZ07658.1]
  HY59_13305 [ANZ06305.1]
  HY59_05645 [ANZ04873.1]
  HY59_16840 [ANZ06974.1]
  HY59_07280 [ANZ05182.1]
  HY59_18070 [ANZ07206.1]
  HY59_19335 [ANZ07441.1]
GH2
  HY59_21520 (EbgA) [ANZ07854.1]
  HY59_12740 (LacZ) [ANZ06199.1]
GH3
  HY59_09290 [ANZ05550.1]
  HY59_16800 [ANZ06966.1]
  HY59_10085 [ANZ05704.1]
GH4
  HY59_01825 [ANZ04152.1]
  HY59_09920 [ANZ05671.1]
  HY59_24590 [ANZ08449.1]
  HY59_01185 [ANZ04031.1]
  HY59_24235 [ANZ08380.1]
GH5
  HY59_12410 [ANZ06140.1]
GH8
  HY59_23520 [ANZ08240.1]
  HY59_23570 [ANZ08250.1]
GH13
  HY59_23785 (MalS) [ANZ08291.1]
  HY59_15795 [ANZ06777.1]
  HY59_01835 [ANZ04154.1]
GH18
  HY59_09740 [ANZ05636.1]
GH20
  HY59_01855 [ANZ04158.1]
GH23
  HY59_00895 [ANZ03973.1]
  HY59_15135 [ANZ06651.1]
  HY59_02940 [ANZ04357.1]
  HY59_20815 (MltC) [ANZ07726.1]
GH23+CBM50+CBM50
  HY59_04085 (MltD) [ANZ04579.1]
GH24
  HY59_08160 [ANZ05341.1]
GH31
  HY59_07310 [ANZ05188.1]
GH32
  HY59_20050 [ANZ07577.1]
  HY59_05660 [ANZ04876.1]
GH36
  HY59_21765 [ANZ07902.1]
  HY59_25120 [ANZ08551.1]
GH37
  HY59_15090 (TreA) [ANZ06642.1]
  HY59_23460 (TreF) [ANZ08228.1]
GH42
  HY59_05115 [ANZ04776.1]
  HY59_01655 [ANZ04119.1]
GH43
  HY59_03525 [ANZ04472.1]
GH43+CBM91
  HY59_02020 [ANZ04191.1]
  HY59_02130 [ANZ04210.1]
GH53
  HY59_05110 [ANZ04775.1]
GH63
  HY59_21545 [ANZ07859.1]
GH77
  HY59_22935 (MalQ) [ANZ08125.1]
GH88
  HY59_21015 [ANZ07761.1]
GH102
  HY59_19840 (MltA) [ANZ07539.1]
GH103
  HY59_19250 [ANZ07425.1]
GH105
  HY59_15630 [ANZ06748.1]
GH127
  HY59_23875 [ANZ08309.1]
GH154
  HY59_21025 [ANZ07763.1]
GH186
  HY59_09080 (MdoG) [ANZ05509.1]
  HY59_11120 (MdoD) [ANZ05903.1]
GHnc
  HY59_23780 [ANZ08290.1]
  HY59_09240 [ANZ05540.1]
GT1
  HY59_20960 [ANZ07750.1]
GT2
  HY59_23320 [ANZ08201.1]
  HY59_16320 [ANZ06876.1]
  HY59_23990 [ANZ08332.1]
  HY59_09085 [ANZ05510.1]
  HY59_16330 [ANZ06878.1]
  HY59_24065 [ANZ08347.1]
  HY59_24055 [ANZ08345.1]
  HY59_04305 [ANZ04620.1]
  HY59_23245 [ANZ08186.1]
  HY59_23530 (BcsA) [ANZ08242.1]
GT4
  HY59_24045 [ANZ08343.1]
  HY59_24050 [ANZ08344.1]
  HY59_16325 [ANZ06877.1]
  HY59_16420 [ANZ06894.1]
  HY59_16400 [ANZ06891.1]
GT5
  HY59_22975 (GlgA) [ANZ08133.1]
GT9
  HY59_09675 [ANZ05624.1]
  HY59_24015 [ANZ08337.1]
  HY59_24010 [ANZ08336.1]
  HY59_24030 [ANZ08340.1]
  HY59_24040 [ANZ08342.1]
GT19
  HY59_03940 (LpxB) [ANZ04555.1]
GT20
  HY59_15645 [ANZ06751.1]
GT26
  HY59_00160 [ANZ03843.1]
GT28
  HY59_03425 (MurG) [ANZ04452.1]
GT30
  HY59_24060 [ANZ08346.1]
GT35
  HY59_22940 [ANZ08126.1]
  HY59_22970 [ANZ08132.1]
GT51
  HY59_22835 (MrcA) [ANZ08106.1]
  HY59_22085 (MtgA) [ANZ07963.1]
  HY59_03785 (MrcB) [ANZ04524.1]
  HY59_18200 [ANZ07231.1]
GT56
  HY59_00150 [ANZ03841.1]
GT73
  HY59_24020 [ANZ08338.1]
GT83
  HY59_23305 (ArnT) [ANZ08198.1]
GT84+GH189+GH94
  HY59_11040 [ANZ05888.1]
GT111+GT8
  HY59_16340 [ANZ06880.1]
GT119
  HY59_03420 [ANZ04451.1]
  HY59_06435 [ANZ05029.1]
GT120
  HY59_00155 [ANZ03842.1]
GT121
  HY59_24025 [ANZ08339.1]
  HY59_16430 [ANZ06896.1]
PL9
  HY59_24770 [ANZ08485.1]
PL22
  HY59_20080 [ANZ07582.1]
  HY59_20040 [ANZ07575.1]
CE4
  HY59_08725 [ANZ05444.1]
CE8
  HY59_06990 [ANZ05127.1]
CE9
  HY59_21750 [ANZ07899.1]
  HY59_06605 (NagA) [ANZ05053.1]
CE11
  HY59_03455 (LpxC) [ANZ04458.1]
CBM34+GH13
  HY59_04670 [ANZ04690.1]
CBM41+CBM48+GH13
  HY59_03770 [ANZ04521.1]
CBM48+GH13
  HY59_22985 [ANZ08135.1]
  HY59_22990 [ANZ08136.1]
CBM50
  HY59_20400 [ANZ07644.1]
  HY59_19515 (NlpD) [ANZ07475.1]
  HY59_15540 [ANZ06730.1]